Valine, leucine and isoleucine biosynthesis in unclassified Clostridiales 4 (metagenomic species pangenome msp_0966)
Subsystem of Gut microbiome atlas model msp_0966, a genome-scale metabolic model of unclassified Clostridiales 4 (metagenomic species pangenome msp_0966). It holds 13 reactions.
The model file names no subsystems; reactions are grouped by the subsystem or pathway that their identifiers have in BiGG, VMH, KEGG or MetaCyc, so a group may be only a fragment of its pathway.

1. rxn00735, EC 1.1.1.85
   NADH + CO2 + 2-Oxobutyrate ⇌ NAD + D-erythro-3-Methylmalate  (cytosol)

2. rxn02751
   H2O + Citraconate ⇌ D-erythro-3-Methylmalate  (cytosol)

3. L-Valine:pyruvate aminotransferase (rxn00904), EC 2.6.1.66
   Pyruvate + L-Valine ⇌ L-Alanine + 3-Methyl-2-oxobutanoate  (cytosol)

4. 3-Carboxy-3-hydroxy-4-methylpentanoate 3-methyl-2-oxobutanoate-lyase (rxn00902), EC 2.3.3.13, 4.1.3.12
   H2O + Acetyl-CoA + 3-Methyl-2-oxobutanoate → CoA + H+ + 2-Isopropylmalate  (cytosol)

5. 2-Isopropylmalate hydro-lyase (rxn02789), EC 4.2.1.33
   2-Isopropylmalate ⇌ H2O + 2-Isopropylmaleate  (cytosol)

6. 3-Isopropylmalate hydro-lyase (rxn02811), EC 4.2.1.33
   3-Isopropylmalate ⇌ H2O + 2-Isopropylmaleate  (cytosol)

7. (R)-2-Methylmalate hydro-lyase (rxn02749), EC 4.2.1.35
   D-Citramalate ⇌ H2O + Citraconate  (cytosol)

8. 3-Isopropylmalate:NAD+ oxidoreductase (rxn03062), EC 1.1.1.85
   NAD + 3-Isopropylmalate ⇌ NADH + H+ + 2-isopropyl-3-oxosuccinate  (cytosol)

9. (R)-2,3-Dihydroxy-3-methylbutanoate:NADP+ oxidoreductase (rxn03068), EC 1.1.1.86
   NADPH + H+ + 2-Oxo-3-hydroxyisovalerate → NADP + 2,3-Dihydroxy-isovalerate  (cytosol)

10. 2-aceto-2-hydroxybutanoate synthase (rxn08043), EC 4.1.3.18
   Pyruvate + H+ + 2-Oxobutyrate → CO2 + 2-Aceto-2-hydroxybutanoate  (cytosol)

11. (S)-2-Aceto-2-hydroxybutanoate:NADP+ oxidoreductase (isomerizing) (rxn03436), EC 1.1.1.86, 5.4.99.3
   2-Aceto-2-hydroxybutanoate ⇌ (R)-3-Hydroxy-3-methyl-2-oxopentanoate  (cytosol)

12. (R)-2,3-Dihydroxy-3-methylpentanoate:NADP+ oxidoreductase (rxn03435), EC 1.1.1.86
   NADPH + H+ + (R)-3-Hydroxy-3-methyl-2-oxopentanoate → NADP + 2,3-Dihydroxy-3-methylvalerate  (cytosol)

13. (R)-2,3-Dihydroxy-3-methylpentanoate hydro-lyase (rxn03437), EC 4.2.1.9
   2,3-Dihydroxy-3-methylvalerate → H2O + 3MOP  (cytosol)